One subsystem of Path2Models BMID000000142775, a genome-scale metabolic model of Phaeobacter gallaeciensis (strain ATCC 700781 / DSM 17395 / CIP 105210 / NBRC 16654 / BS107): 2 reactions and 1 gene.
The model assigns no subsystems; reactions are grouped by the KEGG pathway of their KEGG reaction, so a group may be only a fragment of its pathway. Arrows are two-way because the pipeline did not curate directions.

reaction | equation | compartment | EC | gene rule | PMID
4-(ethylamino)-2-hydroxy-6-(isopropylamino)-1,3,5-triazine ethylaminohydrolase | H2O + 4-amino-6-chloro-1,3,5-triazin-2-ol <=> 2 H(+) + ammelide + Cl(-) | intracellular | 3.5.99.3 | PGA1_c21850 | -
4-(Ethylamino)-2-hydroxy-6-(isopropylamino)-1,3,5-triazine ethylaminohydrolase | H(+) + 4-ethylamino-6-isopropylamino-1,3,5-triazin-2-ol + H2O <=> N-isopropylammelide + ethylamine | intracellular | 3.5.99.3 | PGA1_c21850 | -

Subsystem: Atrazine degradation